A KEGG organism pathway
Organism: Pseudomonas rhizophila (Prokaryotes > Bacteria > other Gammaproteobacteria > Pseudomonas)
Derived from the reference map by orthology, which does not show that the pathway is active here.

## Reaction sequence 1
1. D-Glucose 1-phosphate => dTDP-glucose. dTTP + D-Glucose 1-phosphate <=> Diphosphate + dTDP-glucose (R02328, EC 2.7.7.24). Catalysed by glucose-1-phosphate thymidylyltransferase: rfbA (CRX69_25145).
2. dTDP-glucose => dTDP-4-oxo-6-deoxy-D-glucose. dTDP-glucose <=> dTDP-4-oxo-6-deoxy-D-glucose + H2O (R06513, EC 4.2.1.46). Catalysed by dTDP-glucose 4,6-dehydratase: rfbB (CRX69_25140).
3. dTDP-4-oxo-6-deoxy-D-glucose <=> dTDP-4-dehydro-beta-L-rhamnose (R06514, EC 5.1.3.13). Catalysed by dTDP-4-dehydrorhamnose 3,5-epimerase: rfbC (CRX69_25150), rfbC (CRX69_12480).
4. dTDP-4-dehydro-beta-L-rhamnose => dTDP-L-rhamnose. dTDP-L-rhamnose + NADP+ <=> dTDP-4-dehydro-beta-L-rhamnose + NADPH + H+ (R02777, EC 1.1.1.133). Catalysed by dTDP-4-dehydrorhamnose reductase: rfbD (CRX69_25155), CRX69_07155.

## Reaction sequence 2
1. UDP-N-acetyl-alpha-D-glucosamine => UDP-N-acetyl-2-amino-2-deoxy-D-glucuronate. UDP-N-acetyl-alpha-D-glucosamine + 2 NAD+ + H2O <=> UDP-N-acetyl-2-amino-2-deoxy-D-glucuronate + 2 NADH + 2 H+ (R00421, EC 1.1.1.136). Catalysed by UDP-N-acetyl-D-glucosamine/UDP-N-acetyl-D-galactosamine dehydrogenase: CRX69_13025.
2. UDP-N-acetyl-2-amino-2-deoxy-D-glucuronate <=> UDP-N-acetyl-D-galactosaminuronic acid (R08706, EC 5.1.3.45). Catalysed by UDP-N-acetylglucosamine/UDP-N-acetyl-alpha-D-glucosaminouronate 4-epimerase: CRX69_13030.
3. From the substrate of step 1: UDP-N-acetyl-alpha-D-glucosamine <=> UDP-N-acetyl-D-galactosamine (R00418, EC 5.1.3.7). Catalysed by UDP-N-acetylglucosamine/UDP-N-acetyl-alpha-D-glucosaminouronate 4-epimerase: CRX69_13030.
4. UDP-N-acetyl-D-galactosamine => UDP-N-acetyl-D-galactosaminuronic acid. UDP-N-acetyl-D-galactosamine + 2 NAD+ + H2O <=> UDP-N-acetyl-D-galactosaminuronic acid + 2 NADH + 2 H+ (R06894, EC 1.1.1.-). Catalysed by UDP-N-acetyl-D-glucosamine/UDP-N-acetyl-D-galactosamine dehydrogenase: CRX69_13025.

## Reaction sequence 3
1. GDP-mannose => GDP-4-dehydro-6-deoxy-D-mannose. GDP-mannose <=> GDP-4-dehydro-6-deoxy-D-mannose + H2O (R00888, EC 4.2.1.47). Catalysed by GDPmannose 4,6-dehydratase: gmd (CRX69_26145).
2. GDP-4-dehydro-6-deoxy-D-mannose => GDP-6-deoxy-D-mannose. GDP-6-deoxy-D-mannose + NAD+ <=> GDP-4-dehydro-6-deoxy-D-mannose + NADH + H+ (R03397, EC 1.1.1.281). Catalysed by GDP-4-dehydro-6-deoxy-D-mannose reductase: CRX69_26140. Alternatively: GDP-6-deoxy-D-mannose + NADP+ <=> GDP-4-dehydro-6-deoxy-D-mannose + NADPH + H+ (R03399, EC 1.1.1.281). Catalysed by GDP-4-dehydro-6-deoxy-D-mannose reductase: CRX69_26140.

## Reaction sequence 4 (genes listed for only part of it)
1. D-Glucose 1-phosphate <=> CDP-glucose. CTP + D-Glucose 1-phosphate <=> Diphosphate + CDP-glucose (R00956, EC 2.7.7.33). Catalysed by glucose-1-phosphate cytidylyltransferase: rfbF (CRX69_12470).
2. CDP-glucose => CDP-4-dehydro-6-deoxy-D-glucose. CDP-glucose <=> CDP-4-dehydro-6-deoxy-D-glucose + H2O (R02426, EC 4.2.1.45). Catalysed by CDP-glucose 4,6-dehydratase: rfbG (CRX69_12475).
3. CDP-4-dehydro-6-deoxy-D-glucose => CDP-4-dehydro-3,6-dideoxy-D-glucose. CDP-4-dehydro-3,6-dideoxy-D-glucose + NAD+ + H2O <=> CDP-4-dehydro-6-deoxy-D-glucose + NADH + H+ (R03391, EC 1.17.1.1). Catalysed by CDP-4-dehydro-6-deoxyglucose reductase, E3: CRX69_00620. Alternatively: CDP-4-dehydro-3,6-dideoxy-D-glucose + NADP+ + H2O <=> CDP-4-dehydro-6-deoxy-D-glucose + NADPH + H+ (R03392, EC 1.17.1.1). Catalysed by CDP-4-dehydro-6-deoxyglucose reductase, E3: CRX69_00620.
4. CDP-4-dehydro-3,6-dideoxy-D-glucose => CDP-abequose. Reaction R08711. No gene is listed for this step.

## Further reactions
UDP-N-acetyl-alpha-D-glucosamine => UDP-2-acetamido-2,6-dideoxy-beta-L-arabino-hexos-4-ulose. UDP-N-acetyl-alpha-D-glucosamine <=> UDP-2-acetamido-2,6-dideoxy-beta-L-arabino-hexos-4-ulose + H2O (R09697, EC 4.2.1.115). Catalysed by UDP-N-acetylglucosamine 4,6-dehydratase: pseB (CRX69_12505).
UDP-N-acetyl-alpha-D-glucosamine => UDP-2-acetamido-4-dehydro-2,6-dideoxyglucose. UDP-N-acetyl-alpha-D-glucosamine <=> UDP-2-acetamido-4-dehydro-2,6-dideoxyglucose + H2O (R10266, EC 4.2.1.135). Catalysed by UDP-N-acetylglucosamine 4,6-dehydratase: CRX69_13085.
UDP-glucose => UDP-glucuronate. UDP-glucose + H2O + 2 NAD+ <=> UDP-glucuronate + 2 NADH + 2 H+ (R00286, EC 1.1.1.22). Catalysed by UDPglucose 6-dehydrogenase: CRX69_14685, CRX69_17670.
Pseudaminic acid => CMP-pseudaminic acid. Pseudaminic acid + CTP <=> CMP-pseudaminic acid + Diphosphate (R09843, EC 2.7.7.81). Catalysed by pseudaminic acid cytidylyltransferase: pseF (CRX69_12515).
dTDP-4-oxo-6-deoxy-D-glucose => dTDP-4-amino-4,6-dideoxy-D-galactose. dTDP-4-amino-4,6-dideoxy-D-galactose + 2-Oxoglutarate <=> dTDP-4-oxo-6-deoxy-D-glucose + L-Glutamate (R04438, EC 2.6.1.59). Catalysed by dTDP-4-amino-4,6-dideoxygalactose transaminase: CRX69_13035.
UDP-N-acetyl-alpha-D-glucosamine <=> UDP-N-acetyl-D-mannosamine (R00420, EC 5.1.3.14). Catalysed by UDP-N-acetylglucosamine 2-epimerase (non-hydrolysing): CRX69_05785.
D-Mannose 1-phosphate <=> GDP-mannose. GTP + D-Mannose 1-phosphate <=> Diphosphate + GDP-mannose (R00885, EC 2.7.7.13). Catalysed by mannose-1-phosphate guanylyltransferase / mannose-6-phosphate isomerase: CRX69_26150, CRX69_09165.
D-Glucose 1-phosphate <=> UDP-glucose. UTP + D-Glucose 1-phosphate <=> Diphosphate + UDP-glucose (R00289, EC 2.7.7.9). Catalysed by UTP--glucose-1-phosphate uridylyltransferase: galU (CRX69_20365).
N-Acetyl-alpha-D-glucosamine 1-phosphate => UDP-N-acetyl-alpha-D-glucosamine. UTP + N-Acetyl-alpha-D-glucosamine 1-phosphate <=> Diphosphate + UDP-N-acetyl-alpha-D-glucosamine (R00416, EC 2.7.7.23). Catalysed by bifunctional UDP-N-acetylglucosamine pyrophosphorylase / glucosamine-1-phosphate N-acetyltransferase: glmU (CRX69_26235).

## Other genes on the map
CRX69_07160: NAD-dependent dehydratase [K01784; EC 5.1.3.2]
CRX69_14680: UDP-glucuronate 5-epimerase [K08679; EC 5.1.3.6]

The pathway described above: O-Antigen nucleotide sugar biosynthesis - Pseudomonas rhizophila
KEGG pathway prhz00541
Class: Metabolism > Glycan biosynthesis and metabolism

## Modules complete in this genome
CMP-KDO biosynthesis, ribulose-5P => CMP-KDO (M00063)
dTDP-L-Rha biosynthesis, Glc-1P => dTDP-L-Rha (M00793)
UDP-GalNAcA biosynthesis, UDP-GlcNAc => UDP-GalNAcA (M01036)
GDP-D-Rha biosynthesis, GDP-Man => GDP-D-Rha (M01018)
